XMP biosynthesis via de novo pathway in Hyphomicrobium denitrificans 1NES1

Class: Purine metabolism. Proteins placed by automatic annotation (unreviewed entries).

Sub-pathway: XMP from IMP
Step 1 of 1: IMP dehydrogenase (EC 1.1.1.205). Genes: guaB (HYPDE_27078, N0BAF5)
  IMP + NAD(+) + H2O = XMP + NADH + H(+) [RHEA:11708]
